One subsystem of EMBL GEMs Celeribacter baekdonensis DSM 27375, a genome-scale metabolic model of Celeribacter baekdonensis DSM 27375: 3 reactions and 5 genes.
The model file names no subsystems; reactions are grouped by the subsystem or pathway that their identifiers have in BiGG, VMH, KEGG or MetaCyc, so a group may be only a fragment of its pathway.

1. Acyl-CoA dehydrogenase (butanoyl-CoA), EC 1.3.99.2
   Crotonoyl-CoA + H+ + NADH -> Butanoyl-CoA + NAD+  (cytosol)
   Genes: BLT54_RS12315 [WP_074645404_1] or BLT54_RS20365 [WP_074647282_1]

2. Acyl-CoA dehydrogenase (hexanoyl-CoA), EC 1.3.1.44
   H+ + Trans-Hex-2-enoyl-CoA + NADH -> Hexanoyl-CoA (n-C6:0CoA) + NAD+  (cytosol)
   Genes: BLT54_RS12315 [WP_074645404_1] or BLT54_RS20365 [WP_074647282_1]

3. Fatty acid  CoA ligase  tetradecanoate
   ATP + CoA + Tetradecanoate (n-C14:0) -> AMP + Diphosphate + Tetradecanoyl-CoA (n-C14:0CoA)  (cytosol)
   Genes: BLT54_RS15565 [WP_074646221_1] or BLT54_RS21095 [WP_074647409_1] or WP_083351823.1

Genes: BLT54_RS12315, BLT54_RS20365, BLT54_RS15565, BLT54_RS21095, WP_083351823.1

Subsystem: Fatty Acid Degradation